# Cyanoamino acid metabolism - Devosia salina
KEGG pathway dsal00460
Organism: Devosia salina (Prokaryotes > Bacteria > Alphaproteobacteria > Devosia)
The steps and any description are KEGG's general ones. This genome's genes are matched to them by orthology.
Class: Metabolism > Metabolism of other amino acids

Reactions
  Dhurrin => (S)-4-Hydroxymandelonitrile. Dhurrin + H2O <=> (S)-4-Hydroxymandelonitrile + beta-D-Glucose (R10035, EC 3.2.1.21). Catalysed by beta-glucosidase: K1X15_07035; beta-glucosidase: K1X15_02510.
  Glycine <=> L-Serine. 5,10-Methylenetetrahydrofolate + Glycine + H2O <=> Tetrahydrofolate + L-Serine (R00945, EC 2.1.2.1). Catalysed by glycine hydroxymethyltransferase: K1X15_06175.
  Prunasin => Mandelonitrile. Prunasin + H2O <=> Mandelonitrile + D-Glucose (R02558, EC 3.2.1.21). Catalysed by beta-glucosidase: K1X15_07035; beta-glucosidase: K1X15_02510.
  Amygdalin => Prunasin. Prunasin + D-Glucose <=> Amygdalin + H2O (R02985, EC 3.2.1.21). Catalysed by beta-glucosidase: K1X15_07035; beta-glucosidase: K1X15_02510.
  Lotaustralin => (2R)-2-Hydroxy-2-methylbutanenitrile. Lotaustralin + H2O <=> (2R)-2-Hydroxy-2-methylbutanenitrile + beta-D-Glucose (R10039, EC 3.2.1.21). Catalysed by beta-glucosidase: K1X15_07035; beta-glucosidase: K1X15_02510.
  Linamarin => Acetone cyanohydrin. Linamarin + H2O <=> Acetone cyanohydrin + beta-D-Glucose (R10040, EC 3.2.1.21). Catalysed by beta-glucosidase: K1X15_07035; beta-glucosidase: K1X15_02510.
